# Enzyme classification (part 1 of 3)

Organism: Helianthus annuus
Source: MapMan bin assignment (PLAZA 5.0)

Enzyme classification > EC_1 oxidoreductases (977):
HanXRQChr06g0172861, HanXRQChr08g0224351, HanXRQChr03g0062741, HanXRQChr15g0497511, HanXRQChr11g0345921, HanXRQChr15g0485631, HanXRQChr13g0398601, HanXRQChr07g0189861, HanXRQChr17g0563321, HanXRQChr08g0228741, HanXRQChr10g0296461, HanXRQChr16g0498591, HanXRQChr14g0441061, HanXRQChr05g0140501, HanXRQChr05g0130031, HanXRQChr12g0365771, HanXRQChr05g0130931, HanXRQChr05g0142921, HanXRQChr05g0154231, HanXRQChr10g0281031, HanXRQChr07g0187861, HanXRQChr07g0190171, HanXRQChr12g0376591, HanXRQChr08g0235301, HanXRQChr06g0182721,
HanXRQChr01g0031191, HanXRQChr17g0559181, HanXRQChr12g0363651, HanXRQChr15g0472291, HanXRQChr04g0102151, HanXRQChr17g0556671, HanXRQChr13g0390831, HanXRQChr16g0512611, HanXRQChr04g0102311, HanXRQChr11g0325741, HanXRQChr16g0500751, HanXRQChr05g0137611, HanXRQChr09g0239811, HanXRQChr15g0471161, HanXRQChr13g0421771, HanXRQChr17g0540991, HanXRQChr14g0444471, HanXRQChr08g0224621, HanXRQChr17g0566441, HanXRQChr04g0096311, HanXRQChr08g0218361, HanXRQChr07g0195771, HanXRQChr04g0101921, HanXRQChr04g0102191, HanXRQChr13g0393211,
HanXRQChr13g0410121, HanXRQChr17g0554311, HanXRQChr13g0392731, HanXRQChr08g0213291, HanXRQChr17g0566641, HanXRQChr05g0132861, HanXRQChr05g0154221, HanXRQChr13g0393711, HanXRQChr08g0213331, HanXRQChr07g0189621, HanXRQChr03g0076571, HanXRQChr08g0213691, HanXRQChr05g0157381, HanXRQChr10g0302951, HanXRQChr04g0101901, HanXRQChr03g0064071, HanXRQChr10g0309481, HanXRQChr14g0443711, HanXRQChr02g0034371, HanXRQChr04g0116371, HanXRQChr03g0072541, HanXRQChr04g0101261, HanXRQChr04g0104331, HanXRQChr04g0102321, HanXRQChr13g0397551,
HanXRQChr10g0302911, HanXRQChr17g0541251, HanXRQChr16g0504151, HanXRQChr07g0186631, HanXRQChr13g0422541, HanXRQChr16g0527161, HanXRQChr17g0548991, HanXRQChr13g0395011, HanXRQChr03g0093721, HanXRQChr12g0360371, HanXRQChr14g0429121, HanXRQChr13g0422331, HanXRQChr12g0371021, HanXRQChr14g0453921, HanXRQChr05g0153571, HanXRQChr09g0268831, HanXRQChr05g0130911, HanXRQChr03g0064231, HanXRQChr14g0455781, HanXRQChr04g0102331, HanXRQChr08g0208751, HanXRQChr13g0416271, HanXRQChr17g0541381, HanXRQChr08g0226261, HanXRQChr16g0523331,
HanXRQChr14g0455791, HanXRQChr12g0375021, HanXRQChr07g0186641, HanXRQChr03g0086101, HanXRQChr10g0285211, HanXRQChr02g0051171, HanXRQChr09g0267271, HanXRQChr16g0523341, HanXRQChr12g0377941, HanXRQChr04g0107591, HanXRQChr14g0437261, HanXRQChr11g0341491, HanXRQChr08g0214701, HanXRQChr05g0137321, HanXRQChr15g0490921, HanXRQChr11g0344671, HanXRQChr11g0338621, HanXRQChr13g0422311, HanXRQChr11g0343191, HanXRQChr04g0119041, HanXRQChr05g0145331, HanXRQChr17g0555291, HanXRQChr08g0232241, HanXRQChr02g0036431, HanXRQChr08g0228761,
HanXRQChr04g0102231, HanXRQChr08g0228131, HanXRQChr04g0102301, HanXRQChr17g0566451, HanXRQChr03g0072771, HanXRQChr11g0338631, HanXRQChr10g0297281, HanXRQChr04g0121961, HanXRQChr03g0071391, HanXRQChr09g0255531, HanXRQChr02g0037721, HanXRQChr02g0035461, HanXRQChr04g0094591, HanXRQChr03g0079671, HanXRQChr09g0268861, HanXRQChr02g0058221, HanXRQChr15g0489621, HanXRQChr02g0040131, HanXRQChr07g0189601, HanXRQChr08g0222471, HanXRQChr14g0437381, HanXRQChr12g0381411, HanXRQChr16g0527111, HanXRQChr14g0437311, HanXRQChr05g0138131,
HanXRQChr05g0156411, HanXRQChr13g0421791, HanXRQChr06g0165621, HanXRQChr10g0318911, HanXRQChr15g0471181, HanXRQChr01g0023771, HanXRQChr11g0324131, HanXRQChr03g0093711, HanXRQChr09g0268721, HanXRQChr07g0204371, HanXRQChr15g0470731, HanXRQChr10g0302151, HanXRQChr09g0253431, HanXRQChr07g0193351, HanXRQChr02g0042741, HanXRQChr11g0320911, HanXRQChr17g0533261, HanXRQChr06g0164461, HanXRQChr13g0421331, HanXRQChr08g0237481, HanXRQChr02g0040301, HanXRQChr08g0232171, HanXRQChr04g0115641, HanXRQChr09g0266651, HanXRQChr07g0204551,
HanXRQChr02g0035231, HanXRQChr05g0137331, HanXRQChr14g0437231, HanXRQChr11g0341451, HanXRQChr13g0411001, HanXRQChr04g0109751, HanXRQChr02g0040921, HanXRQChr04g0106041, HanXRQChr14g0436931, HanXRQChr05g0153321, HanXRQChr17g0560821, HanXRQChr13g0397561, HanXRQChr03g0062701, HanXRQChr04g0120371, HanXRQChr14g0437351, HanXRQChr04g0102211, HanXRQChr03g0081991, HanXRQChr06g0175601, HanXRQChr09g0268641, HanXRQChr08g0232251, HanXRQChr04g0113241, HanXRQChr15g0491821, HanXRQChr03g0074581, HanXRQChr17g0550641, HanXRQChr12g0356351,
HanXRQChr14g0443501, HanXRQChr17g0561341, HanXRQChr02g0043461, HanXRQChr10g0290141, HanXRQChr05g0154851, HanXRQChr03g0064251, HanXRQChr11g0341411, HanXRQChr05g0154051, HanXRQChr15g0487581, HanXRQChr12g0366611, HanXRQChr02g0058341, HanXRQChr09g0267761, HanXRQChr17g0541331, HanXRQChr08g0227311, HanXRQChr04g0106281, HanXRQChr13g0422241, HanXRQChr05g0143701, HanXRQChr03g0085671, HanXRQChr13g0422211, HanXRQChr12g0380381, HanXRQChr12g0360171, HanXRQChr17g0548921, HanXRQChr14g0435561, HanXRQChr03g0062451, HanXRQChr13g0398611,
HanXRQChr10g0311881, HanXRQChr04g0100081, HanXRQChr16g0508241, HanXRQChr11g0333451, HanXRQChr12g0358561, HanXRQChr14g0437301, HanXRQChr10g0281011, HanXRQChr08g0235351, HanXRQChr17g0569971, HanXRQChr14g0436881, HanXRQChr12g0376441, HanXRQChr04g0101881, HanXRQChr08g0209271, HanXRQChr06g0175581, HanXRQChr13g0399951, HanXRQChr13g0390391, HanXRQChr16g0501871, HanXRQChr02g0044741, HanXRQChr02g0040011, HanXRQChr02g0032201, HanXRQChr02g0034651, HanXRQChr07g0195921, HanXRQChr07g0199891, HanXRQChr14g0437271, HanXRQChr08g0235331,
HanXRQChr10g0302921, HanXRQChr09g0245671, HanXRQChr01g0028001, HanXRQChr08g0232631, HanXRQChr14g0462381, HanXRQChr03g0074611, HanXRQChr12g0367861, HanXRQChr17g0566651, HanXRQChr08g0208061, HanXRQChr05g0153081, HanXRQChr12g0376501, HanXRQChr06g0165261, HanXRQChr05g0160981, HanXRQChr08g0212831, HanXRQChr05g0157391, HanXRQChr17g0539601, HanXRQChr05g0162151, HanXRQChr16g0527141, HanXRQChr10g0279611, HanXRQChr03g0092061, HanXRQChr04g0103951, HanXRQChr10g0292501, HanXRQChr14g0450201, HanXRQChr04g0121081, HanXRQChr09g0271571,
HanXRQChr08g0222851, HanXRQChr03g0074731, HanXRQChr14g0455471, HanXRQChr12g0365991, HanXRQChr14g0447031, HanXRQChr05g0143681, HanXRQChr14g0444451, HanXRQChr14g0436321, HanXRQChr08g0220461, HanXRQChr03g0090351, HanXRQChr04g0113701, HanXRQChr12g0373891, HanXRQChr04g0105901, HanXRQChr17g0563331, HanXRQChr11g0339681, HanXRQChr03g0073051, HanXRQChr05g0153191, HanXRQChr10g0311871, HanXRQChr03g0081971, HanXRQChr09g0250071, HanXRQChr11g0336741, HanXRQChr08g0224491, HanXRQChr03g0060211, HanXRQChr03g0066131, HanXRQChr04g0100561,
HanXRQChr03g0071571, HanXRQChr12g0366451, HanXRQChr05g0131731, HanXRQChr03g0092111, HanXRQChr15g0480741, HanXRQChr00c0258g0572801, HanXRQChr15g0488641, HanXRQChr07g0190311, HanXRQChr16g0501641, HanXRQChr12g0376451, HanXRQChr04g0105531, HanXRQChr13g0416291, HanXRQChr13g0419021, HanXRQChr14g0433721, HanXRQChr02g0032891, HanXRQChr03g0080671, HanXRQChr13g0409671, HanXRQChr04g0103111, HanXRQChr08g0208761, HanXRQChr06g0171941, HanXRQChr16g0527131, HanXRQChr14g0450621, HanXRQChr05g0157371, HanXRQChr11g0344491, HanXRQChr04g0127131,
HanXRQChr14g0444421, HanXRQChr09g0269961, HanXRQChr16g0508261, HanXRQChr12g0367541, HanXRQChr05g0132541, HanXRQChr07g0187731, HanXRQChr04g0115111, HanXRQChr04g0103151, HanXRQChr14g0435571, HanXRQChr13g0410491, HanXRQChr06g0175591, HanXRQChr09g0243511, HanXRQChr15g0464781, HanXRQChr14g0429071, HanXRQChr03g0060201, HanXRQChr12g0363641, HanXRQChr10g0314281, HanXRQChr16g0530391, HanXRQChr12g0365971, HanXRQChr01g0018431, HanXRQChr08g0228161, HanXRQChr10g0314291, HanXRQChr04g0119131, HanXRQChr08g0228721, HanXRQChr13g0421801,
HanXRQChr08g0222451, HanXRQChr14g0435551, HanXRQChr04g0116361, HanXRQChr03g0081981, HanXRQChr09g0254911, HanXRQChr08g0215991, HanXRQChr07g0195851, HanXRQChr03g0074571, HanXRQChr06g0175861, HanXRQChr02g0047071, HanXRQChr12g0367361, HanXRQChr13g0421321, HanXRQChr05g0148801, HanXRQChr04g0102951, HanXRQChr11g0320051, HanXRQChr03g0092091, HanXRQChr13g0416251, HanXRQChr16g0526161, HanXRQChr10g0314391, HanXRQChr16g0508451, HanXRQChr07g0199691, HanXRQChr02g0035451, HanXRQChr16g0512911, HanXRQChr15g0493511, HanXRQChr17g0569041,
HanXRQChr17g0537851, HanXRQChr08g0224511, HanXRQChr05g0154101, HanXRQChr10g0287041, HanXRQChr08g0231441, HanXRQChr12g0374551, HanXRQChr14g0435611, HanXRQChr04g0100121, HanXRQChr04g0104321, HanXRQChr08g0228751, HanXRQChr10g0286651, HanXRQChr03g0086961, HanXRQChr02g0040121, HanXRQChr12g0367531, HanXRQChr17g0550651, HanXRQChr02g0038391, HanXRQChr03g0064491, HanXRQChr14g0458731, HanXRQChr02g0040851, HanXRQChr03g0072711, HanXRQChr12g0371031, HanXRQChr07g0196341, HanXRQChr03g0072761, HanXRQChr08g0223761, HanXRQChr13g0393231,
HanXRQChr04g0117391, HanXRQChr15g0471211, HanXRQChr02g0058271, HanXRQChr09g0266441, HanXRQChr01g0014491, HanXRQChr14g0460461, HanXRQChr16g0512921, HanXRQChr16g0504671, HanXRQChr04g0103061, HanXRQChr05g0145961, HanXRQChr12g0369421, HanXRQChr06g0165651, HanXRQChr13g0394671, HanXRQChr09g0269921, HanXRQChr03g0085711, HanXRQChr03g0062491, HanXRQChr16g0502491, HanXRQChr12g0373781, HanXRQChr03g0069541, HanXRQChr03g0087571, HanXRQChr07g0190521, HanXRQChr01g0030771, HanXRQChr02g0058061, HanXRQChr10g0295191, HanXRQChr07g0204381,
HanXRQChr05g0162531, HanXRQChr14g0429101, HanXRQChr16g0512951, HanXRQChr10g0292511, HanXRQChr10g0292481, HanXRQChr01g0012831, HanXRQChr16g0527091, HanXRQChr05g0134501, HanXRQChr13g0390971, HanXRQChr11g0337021, HanXRQChr16g0515831, HanXRQChr17g0549141, HanXRQChr04g0102251, HanXRQChr03g0072721, HanXRQChr03g0092201, HanXRQChr01g0023801, HanXRQChr11g0325671, HanXRQChr04g0102201, HanXRQChr16g0501861, HanXRQChr06g0175881, HanXRQChr17g0548761, HanXRQChr07g0199701, HanXRQChr05g0154161, HanXRQChr16g0523321, HanXRQChr09g0275011,
HanXRQChr06g0175831, HanXRQChr13g0421931, HanXRQChr05g0142611, HanXRQChr17g0541341, HanXRQChr05g0139481, HanXRQChr10g0308841, HanXRQChr01g0018701, HanXRQChr10g0290931, HanXRQChr06g0175851, HanXRQChr13g0406501, HanXRQChr05g0156351, HanXRQChr03g0089031, HanXRQChr11g0339581, HanXRQChr10g0279131, HanXRQChr04g0107571, HanXRQChr04g0113031, HanXRQChr15g0482311, HanXRQChr16g0532251, HanXRQChr10g0281021, HanXRQChr09g0247481, HanXRQChr09g0252761, HanXRQChr13g0422231, HanXRQChr17g0555731, HanXRQChr17g0565341, HanXRQChr14g0427661,
HanXRQChr03g0087581, HanXRQChr03g0087881, HanXRQChr11g0341481, HanXRQChr08g0216211, HanXRQChr02g0035501, HanXRQChr12g0366851, HanXRQChr05g0137621, HanXRQChr02g0043451, HanXRQChr06g0169131, HanXRQChr08g0215301, HanXRQChr16g0531141, HanXRQChr07g0194501, HanXRQChr17g0539851, HanXRQChr10g0279251, HanXRQChr10g0292471, HanXRQChr16g0527101, HanXRQChr07g0188831, HanXRQChr06g0171211, HanXRQChr08g0216101, HanXRQChr17g0541291, HanXRQChr12g0377991, HanXRQChr03g0084751, HanXRQChr11g0325621, HanXRQChr14g0453391, HanXRQChr03g0074621,
HanXRQChr07g0196351, HanXRQChr14g0460441, HanXRQChr15g0472301, HanXRQChr01g0014221, HanXRQChr16g0526151, HanXRQChr01g0023251, HanXRQChr02g0036781, HanXRQChr17g0541231, HanXRQChr15g0472321, HanXRQChr15g0468461, HanXRQChr03g0060801, HanXRQChr14g0455411, HanXRQChr12g0365981, HanXRQChr16g0521281, HanXRQChr14g0441051, HanXRQChr02g0051781, HanXRQChr05g0151681, HanXRQChr12g0360391, HanXRQChr13g0416301, HanXRQChr13g0417081, HanXRQChr12g0367391, HanXRQChr12g0366431, HanXRQChr10g0289141, HanXRQChr07g0195881, HanXRQChr04g0126361,
HanXRQChr11g0345131, HanXRQChr03g0088031, HanXRQChr09g0259701, HanXRQChr04g0125411, HanXRQChr16g0530411, HanXRQChr04g0102241, HanXRQChr02g0040021, HanXRQChr09g0252641, HanXRQChr17g0548741, HanXRQChr16g0527151, HanXRQChr16g0527771, HanXRQChr14g0448321, HanXRQChr05g0153111, HanXRQChr06g0164821, HanXRQChr10g0290121, HanXRQChr15g0489551, HanXRQChr05g0156181, HanXRQChr07g0196331, HanXRQChr08g0228731, HanXRQChr14g0437241, HanXRQChr13g0422301, HanXRQChr06g0169901, HanXRQChr03g0085721, HanXRQChr09g0242231, HanXRQChr04g0122271,
HanXRQChr15g0472311, HanXRQChr11g0341391, HanXRQChr02g0048281, HanXRQChr07g0197491, HanXRQChr02g0032911, HanXRQChr04g0122301, HanXRQChr08g0223941, HanXRQChr11g0337411, HanXRQChr05g0143691, HanXRQChr01g0030761, HanXRQChr05g0137271, HanXRQChr04g0100101, HanXRQChr12g0367521, HanXRQChr17g0566631, HanXRQChr06g0185311, HanXRQChr13g0410391, HanXRQChr10g0287031, HanXRQChr17g0541311, HanXRQChr08g0208771, HanXRQChr17g0548911, HanXRQChr16g0503471, HanXRQChr14g0436921, HanXRQChr14g0437331, HanXRQChr05g0161411, HanXRQChr11g0333481,
HanXRQChr03g0078281, HanXRQChr05g0140551, HanXRQChr03g0093681, HanXRQChr10g0314251, HanXRQChr03g0087591, HanXRQChr14g0441071, HanXRQChr04g0122281, HanXRQChr16g0523371, HanXRQChr04g0115131, HanXRQChr09g0262791, HanXRQChr13g0417061, HanXRQChr05g0157361, HanXRQChr17g0554301, HanXRQChr10g0297331, HanXRQChr06g0177841, HanXRQChr03g0064301, HanXRQChr14g0461901, HanXRQChr04g0119161, HanXRQChr17g0549001, HanXRQChr05g0138191, HanXRQChr10g0295401, HanXRQChr05g0133401, HanXRQChr04g0109791, HanXRQChr04g0102791, HanXRQChr02g0041211,
HanXRQChr14g0456101, HanXRQChr17g0547051, HanXRQChr05g0141591, HanXRQChr03g0084361, HanXRQChr10g0300021, HanXRQChr16g0515591, HanXRQChr16g0522911, HanXRQChr11g0336661, HanXRQChr16g0501631, HanXRQChr16g0531131, HanXRQChr03g0074531, HanXRQChr10g0297311, HanXRQChr03g0092121, HanXRQChr16g0530381, HanXRQChr02g0035491, HanXRQChr09g0242241, HanXRQChr12g0367851, HanXRQChr06g0175841, HanXRQChr15g0496491, HanXRQChr04g0119141, HanXRQChr04g0102221, HanXRQChr10g0279121, HanXRQChr16g0504851, HanXRQChr06g0170841, HanXRQChr17g0556911,
HanXRQChr10g0302111, HanXRQChr08g0213701, HanXRQChr08g0233711, HanXRQChr13g0418451, HanXRQChr05g0130591, HanXRQChr03g0064221, HanXRQChr05g0154021, HanXRQChr06g0169621, HanXRQChr02g0035511, HanXRQChr14g0430651, HanXRQChr14g0444561, HanXRQChr08g0213311, HanXRQChr07g0195521, HanXRQChr02g0035481, HanXRQChr15g0493391, HanXRQChr03g0072741, HanXRQChr07g0206621, HanXRQChr06g0164831, HanXRQChr13g0421781, HanXRQChr05g0146351, HanXRQChr17g0547101, HanXRQChr03g0064291, HanXRQChr08g0222171, HanXRQChr16g0509521, HanXRQChr12g0381441,
HanXRQChr03g0092551, HanXRQChr08g0212861, HanXRQChr15g0480971, HanXRQChr15g0471201, HanXRQChr01g0012861, HanXRQChr10g0305651, HanXRQChr03g0062481, HanXRQChr04g0103141, HanXRQChr15g0473621, HanXRQChr08g0213711, HanXRQChr14g0453911, HanXRQChr15g0485821, HanXRQChr16g0523711, HanXRQChr01g0030781, HanXRQChr17g0538911, HanXRQChr08g0237381, HanXRQChr15g0496531, HanXRQChr13g0417261, HanXRQChr04g0099401, HanXRQChr13g0418461, HanXRQChr03g0088051, HanXRQChr02g0058311, HanXRQChr03g0089081, HanXRQChr04g0113301, HanXRQChr01g0006621,
HanXRQChr01g0012871, HanXRQChr14g0447021, HanXRQChr08g0224501, HanXRQChr09g0275151, HanXRQChr15g0467711, HanXRQChr09g0272721, HanXRQChr16g0527081, HanXRQChr10g0305061, HanXRQChr15g0475691, HanXRQChr17g0549131, HanXRQChr13g0409801, HanXRQChr03g0061151, HanXRQChr03g0092081, HanXRQChr10g0319511, HanXRQChr03g0092131, HanXRQChr10g0296891, HanXRQChr02g0035401, HanXRQChr12g0367051, HanXRQChr10g0290131, HanXRQChr03g0074551, HanXRQChr08g0213661, HanXRQChr14g0437371, HanXRQChr14g0436331, HanXRQChr05g0148591, HanXRQChr08g0216311,
HanXRQChr17g0555301, HanXRQChr13g0404181, HanXRQChr07g0186651, HanXRQChr15g0496311, HanXRQChr14g0430001, HanXRQChr11g0325751, HanXRQChr10g0314221, HanXRQChr02g0045631, HanXRQChr04g0115491, HanXRQChr10g0293981, HanXRQChr08g0213721, HanXRQChr05g0144261, HanXRQChr12g0377981, HanXRQChr11g0337041, HanXRQChr03g0066141, HanXRQChr06g0175441, HanXRQChr13g0422531, HanXRQChr15g0482291, HanXRQChr02g0056911, HanXRQChr03g0062761, HanXRQChr13g0393221, HanXRQChr11g0337031, HanXRQChr08g0215541, HanXRQChr15g0471191, HanXRQChr05g0147991,
HanXRQChr04g0105501, HanXRQChr03g0072751, HanXRQChr13g0409771, HanXRQChr11g0326471, HanXRQChr12g0358141, HanXRQChr11g0348381, HanXRQChr17g0537861, HanXRQChr03g0089091, HanXRQChr11g0342881, HanXRQChr09g0268211, HanXRQChr08g0229341, HanXRQChr10g0281081, HanXRQChr03g0067871, HanXRQChr16g0527061, HanXRQChr13g0421291, HanXRQChr04g0126641, HanXRQChr09g0269741, HanXRQChr07g0196361, HanXRQChr08g0232261, HanXRQChr06g0174581, HanXRQChr11g0333441, HanXRQChr13g0398621, HanXRQChr12g0367041, HanXRQChr11g0326461, HanXRQChr05g0132301,
HanXRQChr03g0064471, HanXRQChr16g0498971, HanXRQChr16g0524771, HanXRQChr09g0258241, HanXRQChr03g0067851, HanXRQChr07g0188901, HanXRQChr16g0500741, HanXRQChr09g0263181, HanXRQChr02g0043281, HanXRQChr04g0100911, HanXRQChr15g0496551, HanXRQChr07g0193361, HanXRQChr04g0119061, HanXRQChr13g0422521, HanXRQChr06g0170831, HanXRQChr12g0367011, HanXRQChr16g0523011, HanXRQChr04g0121941, HanXRQChr13g0425561, HanXRQChr14g0444551, HanXRQChr05g0153311, HanXRQChr03g0061821, HanXRQChr10g0314201, HanXRQChr16g0532281, HanXRQChr11g0337051,
HanXRQChr02g0048361, HanXRQChr05g0145651, HanXRQChr16g0512961, HanXRQChr08g0212851, HanXRQChr03g0087201, HanXRQChr06g0174551, HanXRQChr06g0173311, HanXRQChr17g0565531, HanXRQChr14g0459671, HanXRQChr09g0261361, HanXRQChr05g0131711, HanXRQChr05g0144231, HanXRQChr16g0523681, HanXRQChr03g0067111, HanXRQChr16g0500771, HanXRQChr04g0103861, HanXRQChr14g0441091, HanXRQChr09g0271111, HanXRQChr11g0341461, HanXRQChr09g0268181, HanXRQChr10g0316011, HanXRQChr12g0372561, HanXRQChr03g0092151, HanXRQChr03g0067861, HanXRQChr16g0508081,
HanXRQChr12g0367031, HanXRQChr01g0030751, HanXRQChr13g0409811, HanXRQChr11g0329141, HanXRQChr14g0446991, HanXRQChr12g0358551, HanXRQChr12g0367061, HanXRQChr02g0036921, HanXRQChr16g0501841, HanXRQChr12g0377961, HanXRQChr03g0062461, HanXRQChr11g0341471, HanXRQChr09g0247191, HanXRQChr17g0562401, HanXRQChr13g0410991, HanXRQChr16g0525831, HanXRQChr13g0418521, HanXRQChr07g0204401, HanXRQChr10g0290601, HanXRQChr09g0272621, HanXRQChr06g0165471, HanXRQChr14g0437001, HanXRQChr05g0153581, HanXRQChr16g0523021, HanXRQChr17g0557091,
HanXRQChr17g0561331, HanXRQChr07g0203381, HanXRQChr08g0222461, HanXRQChr13g0409781, HanXRQChr14g0443241, HanXRQChr01g0023781, HanXRQChr10g0297361, HanXRQChr07g0190211, HanXRQChr07g0187871, HanXRQChr08g0209281, HanXRQChr08g0213741, HanXRQChr05g0143661, HanXRQChr15g0494951, HanXRQChr09g0247461, HanXRQChr04g0122241, HanXRQChr16g0526761, HanXRQChr15g0471151, HanXRQChr12g0375921, HanXRQChr01g0022781, HanXRQChr10g0303581, HanXRQChr10g0302931, HanXRQChr04g0122291, HanXRQChr05g0148581, HanXRQChr17g0551001, HanXRQChr04g0099471,
HanXRQChr13g0417071, HanXRQChr10g0296451, HanXRQChr10g0277961, HanXRQChr15g0496521, HanXRQChr08g0227341, HanXRQChr17g0549151, HanXRQChr02g0057661, HanXRQChr05g0146561, HanXRQChr15g0483161, HanXRQChr11g0353651, HanXRQChr02g0035441, HanXRQChr08g0222991, HanXRQChr04g0128671, HanXRQChr12g0381571, HanXRQChr13g0387311, HanXRQChr14g0435591, HanXRQChr04g0123491, HanXRQChr13g0390491, HanXRQChr17g0548801, HanXRQChr12g0367321, HanXRQChr11g0347201, HanXRQChr01g0023331, HanXRQChr09g0262321, HanXRQChr17g0548781, HanXRQChr04g0101811,
HanXRQChr07g0188851, HanXRQChr06g0175821, HanXRQChr09g0253471, HanXRQChr11g0344641, HanXRQChr15g0496301, HanXRQChr17g0533741, HanXRQChr05g0153331, HanXRQChr17g0547081, HanXRQChr15g0467701, HanXRQChr14g0453901, HanXRQChr03g0084371, HanXRQChr14g0436351, HanXRQChr03g0092071, HanXRQChr09g0267771, HanXRQChr10g0288101, HanXRQChr02g0039991, HanXRQChr05g0152271, HanXRQChr02g0039421, HanXRQChr04g0113331, HanXRQChr10g0296431, HanXRQChr12g0381401, HanXRQChr12g0377951, HanXRQChr11g0326481, HanXRQChr17g0567471, HanXRQChr09g0266451,
HanXRQChr12g0367311, HanXRQChr07g0205881, HanXRQChr02g0040081, HanXRQChr10g0291831, HanXRQChr01g0031171, HanXRQChr14g0436961, HanXRQChr14g0437471, HanXRQChr16g0508021, HanXRQChr01g0012811, HanXRQChr09g0248721, HanXRQChr08g0213301, HanXRQChr04g0113251, HanXRQChr15g0485831, HanXRQChr04g0105511, HanXRQChr05g0154241, HanXRQChr05g0129381, HanXRQChr09g0268221, HanXRQChr09g0269941, HanXRQChr01g0021691, HanXRQChr05g0139461, HanXRQChr13g0409681, HanXRQChr01g0025121, HanXRQChr03g0072731, HanXRQChr02g0039981, HanXRQChr10g0293971,
HanXRQChr03g0077761, HanXRQChr02g0040061, HanXRQChr14g0436991, HanXRQChr08g0216061, HanXRQChr12g0376571, HanXRQChr04g0101821, HanXRQChr01g0005261, HanXRQChr04g0120021, HanXRQChr02g0058241, HanXRQChr11g0329131, HanXRQChr05g0145551, HanXRQChr05g0133421, HanXRQChr04g0121951, HanXRQChr09g0256071, HanXRQChr09g0269761, HanXRQChr11g0320471, HanXRQChr16g0530401, HanXRQChr03g0074561, HanXRQChr12g0354511, HanXRQChr04g0102261, HanXRQChr17g0537221, HanXRQChr10g0310631, HanXRQChr09g0243581, HanXRQChr13g0400801, HanXRQChr04g0121261,
HanXRQChr14g0444411, HanXRQChr09g0270341, HanXRQChr03g0092391, HanXRQChr04g0104311, HanXRQChr07g0202891, HanXRQChr14g0444401, HanXRQChr13g0422321, HanXRQChr16g0523241, HanXRQChr12g0377971, HanXRQChr10g0289951, HanXRQChr10g0312591, HanXRQChr03g0062721, HanXRQChr16g0500761, HanXRQChr04g0102181, HanXRQChr15g0488171, HanXRQChr03g0088021, HanXRQChr05g0135481, HanXRQChr06g0183591, HanXRQChr03g0064271, HanXRQChr08g0213091, HanXRQChr01g0022071, HanXRQChr04g0122261, HanXRQChr13g0421921, HanXRQChr06g0173331, HanXRQChr04g0110961,
HanXRQChr17g0563311, HanXRQChr03g0078311

Enzyme classification > EC_2 transferases (1658):
HanXRQChr11g0331931, HanXRQChr08g0230841, HanXRQChr12g0370611, HanXRQChr13g0418621, HanXRQChr17g0551381, HanXRQChr06g0185061, HanXRQChr03g0062891, HanXRQChr09g0274281, HanXRQChr16g0526331, HanXRQChr02g0034661, HanXRQChr15g0477541, HanXRQChr03g0089791, HanXRQChr01g0009051, HanXRQChr09g0244901, HanXRQChr12g0385481, HanXRQChr03g0075371, HanXRQChr11g0350651, HanXRQChr17g0551851, HanXRQChr03g0063301, HanXRQChr16g0521301, HanXRQChr04g0124821, HanXRQChr08g0225051, HanXRQChr03g0078851, HanXRQChr13g0388081, HanXRQChr17g0565181,
HanXRQChr11g0329421, HanXRQChr08g0223421, HanXRQChr17g0545651, HanXRQChr03g0092261, HanXRQChr14g0448891, HanXRQChr16g0527221, HanXRQChr11g0320921, HanXRQChr00c0057g0571491, HanXRQChr04g0097211, HanXRQChr04g0118491, HanXRQChr15g0466401, HanXRQChr09g0239041, HanXRQChr04g0097341, HanXRQChr06g0171991, HanXRQChr13g0410231, HanXRQChr14g0436401, HanXRQChr08g0210971, HanXRQChr03g0078941, HanXRQChr17g0570261, HanXRQChr14g0458121, HanXRQChr10g0311051, HanXRQChr13g0421221, HanXRQChr17g0538291, HanXRQChr11g0345981, HanXRQChr04g0101761,
HanXRQChr13g0406281, HanXRQChr11g0338531, HanXRQChr17g0563891, HanXRQChr03g0084761, HanXRQChr03g0081431, HanXRQChr09g0238981, HanXRQChr10g0291241, HanXRQChr17g0546421, HanXRQChr09g0244891, HanXRQChr16g0502151, HanXRQChr03g0081591, HanXRQChr15g0495111, HanXRQChr13g0404621, HanXRQChr05g0130681, HanXRQChr13g0400451, HanXRQChr01g0030111, HanXRQChr17g0559381, HanXRQChr12g0376961, HanXRQChr05g0147711, HanXRQChr14g0456981, HanXRQChr03g0071961, HanXRQChr01g0021071, HanXRQChr01g0022821, HanXRQChr03g0079231, HanXRQChr09g0239961

Identifier: 50
Child terms with annotated genes: Enzyme classification > EC_1 oxidoreductases (977); Enzyme classification > EC_2 transferases (1658); Enzyme classification > EC_3 hydrolases (378); Enzyme classification > EC_4 lyases (47); Enzyme classification > EC_5 isomerases (19); Enzyme classification > EC_6 ligases (15)
